Clusters of the STRING functional association network
Organism: Ornithorhynchus anatinus
Each line gives the genes, then the name.

SMC3, F7GC95_ORNAN, STAG2, STAG1, RAD21, SMC1A, F7G6X2_ORNAN, F7DIW4_ORNAN, SMC1B, F6QAF0_ORNAN, PDS5A, ENSOANP00000028679, F6SE98_ORNAN, K7EAM9_ORNAN, K7EFB0_ORNAN -> Cohesin complex
SMC1A, F7G6X2_ORNAN, PDS5A, ENSOANP00000028679, K7EAM9_ORNAN, K7EFB0_ORNAN -> Mediator complex binding, and Sister chromatid cohesion protein Pds5
SMC3, STAG2, RAD21, F7DIW4_ORNAN, SMC1B -> STAG domain  , and SMC proteins Flexible Hinge Domain
F7BJI8_ORNAN, PDS5B, F6UWZ1_ORNAN, K7EEV6_ORNAN, WAPL -> Regulation of cohesin loading
NSMCE4A, SMC5, NSMCE1, NSMCE2, LOC100079565 -> Smc5-Smc6 complex
NCAPH, NCAPG2, NCAPG, F7EYL7_ORNAN, SMC4, F6VMN2_ORNAN, NCAPD3, F6QXR9_ORNAN, F6YSA3_ORNAN, F6SHV1_ORNAN, F6YVQ0_ORNAN, K7E994_ORNAN, NCAPH2, K7EGC6_ORNAN, K7EHL7_ORNAN -> Condensin complex
NCAPD3, F6QXR9_ORNAN, F6YSA3_ORNAN, K7EGC6_ORNAN, K7EHL7_ORNAN -> Meiotic chromosome condensation
NCAPH, NCAPG, SMC4, F6SHV1_ORNAN, F6YVQ0_ORNAN -> Positive regulation of chromosome condensation
PTTG1, BIRC5, TTK, CDCA8, F6TCV5_ORNAN, F7B1A6_ORNAN, TOP2A, CDK1, KIFC3, NUSAP1, KIFBP, KIF2C, F7CX73_ORNAN, KIF15, MELK, PLK1, CDC20, PTTG1-2, CENPF, CEP55, F6U7E5_ORNAN, CCNB1, F6RG50_ORNAN, CDKN3, ASPM, RACGAP1, AURKA, CCNB2, F7E2P2_ORNAN, CDCA3, F6VZB2_ORNAN, PCLAF, KIF23, ECT2, F6PFR7_ORNAN, KIF18A, F6W817_ORNAN, PBK, F6VV30_ORNAN, KIF17, KIF20B, F6VFD5_ORNAN, F6UHD9_ORNAN, F6SKC1_ORNAN, SPAG5, K7E812_ORNAN, K7E820_ORNAN, K7E880_ORNAN, K7E9D1_ORNAN, KIF11, K7EBH7_ORNAN, K7ECH5_ORNAN, ESPL1, K7EEE1_ORNAN, K7EEJ5_ORNAN, INCENP -> Mixed, incl. Spindle midzone, and Spindle elongation
PTTG1, BIRC5, TTK, CDCA8, F6TCV5_ORNAN, F7B1A6_ORNAN, TOP2A, CDK1, NUSAP1, KIF2C, F7CX73_ORNAN, MELK, PLK1, CDC20, PTTG1-2, CENPF, CEP55, F6U7E5_ORNAN, CCNB1, F6RG50_ORNAN, CDKN3, ASPM, RACGAP1, AURKA, CCNB2, F7E2P2_ORNAN, CDCA3, F6VZB2_ORNAN, PCLAF, KIF23, ECT2, F6PFR7_ORNAN, F6W817_ORNAN, PBK, F6VV30_ORNAN, KIF20B, F6SKC1_ORNAN, SPAG5, K7E812_ORNAN, K7E820_ORNAN, K7E9D1_ORNAN, K7EBH7_ORNAN, K7ECH5_ORNAN, ESPL1, K7EEE1_ORNAN, K7EEJ5_ORNAN, INCENP -> Mixed, incl. Spindle midzone, and Microtubule end
PTTG1, BIRC5, TTK, CDCA8, F7B1A6_ORNAN, TOP2A, CDK1, NUSAP1, F7CX73_ORNAN, MELK, PLK1, CDC20, PTTG1-2, CENPF, CEP55, CCNB1, F6RG50_ORNAN, CDKN3, ASPM, RACGAP1, AURKA, CCNB2, F7E2P2_ORNAN, CDCA3, F6VZB2_ORNAN, PCLAF, KIF23, ECT2, F6W817_ORNAN, PBK, F6VV30_ORNAN, KIF20B, SPAG5, K7E812_ORNAN, K7E820_ORNAN, K7E9D1_ORNAN, K7EBH7_ORNAN, K7ECH5_ORNAN, ESPL1, K7EEE1_ORNAN, K7EEJ5_ORNAN, INCENP -> Mixed, incl. Spindle midzone, and Centralspindlin complex
PTTG1, BIRC5, TTK, CDCA8, F7B1A6_ORNAN, TOP2A, CDK1, NUSAP1, F7CX73_ORNAN, MELK, PLK1, CDC20, CENPF, CEP55, CCNB1, F6RG50_ORNAN, CDKN3, ASPM, AURKA, CCNB2, F7E2P2_ORNAN, CDCA3, F6VZB2_ORNAN, PCLAF, PBK, SPAG5, K7E812_ORNAN, K7EBH7_ORNAN, K7ECH5_ORNAN, ESPL1, K7EEE1_ORNAN, INCENP -> Mixed, incl. Chromosome passenger complex, and Activation of NIMA Kinases NEK9, NEK6, NEK7
PTTG1, BIRC5, CDCA8, CDK1, F7CX73_ORNAN, PLK1, CDC20, CCNB1, F6RG50_ORNAN, AURKA, CCNB2, F7E2P2_ORNAN, ESPL1, INCENP -> Chromosome passenger complex, and Activation of NIMA Kinases NEK9, NEK6, NEK7
CDK1, PLK1, CDC20, CCNB1, F6RG50_ORNAN -> Phosphorylation of Emi1, and Cyclin A/B-like
BIRC5, CDCA8, AURKA, F7E2P2_ORNAN, INCENP -> Chromosome passenger complex
TTK, F7B1A6_ORNAN, TOP2A, NUSAP1, MELK, CENPF, CEP55, CDKN3, ASPM, CDCA3, PCLAF, PBK, K7EBH7_ORNAN, K7ECH5_ORNAN, K7EEE1_ORNAN -> Mixed, incl. Microtubule minus-end, and TopoisomeraseII
TTK, F7B1A6_ORNAN, TOP2A, NUSAP1, MELK, CENPF, CEP55, PCLAF, PBK, K7ECH5_ORNAN -> Mixed, incl. TopoisomeraseII, and Meiotic spindle checkpoint signaling
TTK, F7B1A6_ORNAN, MELK, CEP55, PBK -> Mixed, incl. Meiotic spindle checkpoint signaling, and Positive regulation of mitotic DNA damage checkpoint
RACGAP1, KIF23, ECT2, F6W817_ORNAN, F6VV30_ORNAN, KIF20B, K7E9D1_ORNAN -> Centralspindlin complex, and Kinesin-like protein KIF11-like
F6TCV5_ORNAN, KIF2C, F6U7E5_ORNAN, F6PFR7_ORNAN, F6SKC1_ORNAN -> Establishment or maintenance of microtubule cytoskeleton polarity, and Mitotic spindle astral microtubule
MRM2, TRUB1, METTL17, F7EZ11_ORNAN, TRMU, YRDC, TRIT1, F6T843_ORNAN, PUS7, MTG2, MTO1, DDX28, GTPBP8, ERGIC1, F7CX02_ORNAN, RPUSD4, TRNT1, F6UFE7_ORNAN, ERAL1, OSGEP, MRM3, ERGIC2, PUS1, PNPT1, RPUSD2, F6U574_ORNAN, MTG1, MRM1, F7FQ24_ORNAN, ENSOANP00000020181, YBEY, GTPBP3, RBFA, MALSU1, GTPBP10, METTL15, MTERF4, TEX261, F7G298_ORNAN, PUS7L, F6Y3L2_ORNAN, NOA1, K7E6L7_ORNAN, PUS3, TFB1M, K7ECX0_ORNAN, RPUSD1 -> Mixed, incl. Pseudouridine synthase activity, and tRNA threonylcarbamoyladenosine metabolic process
KIFC3, KIF17, F6VFD5_ORNAN, F6UHD9_ORNAN, K7E880_ORNAN, KIF11 -> Spindle elongation, and Periciliary membrane compartment
MRM2, TRUB1, METTL17, PUS7, MTG2, DDX28, GTPBP8, RPUSD4, TRNT1, F6UFE7_ORNAN, ERAL1, MRM3, PUS1, PNPT1, RPUSD2, F6U574_ORNAN, MTG1, MRM1, F7FQ24_ORNAN, ENSOANP00000020181, YBEY, RBFA, MALSU1, GTPBP10, METTL15, MTERF4, PUS7L, NOA1, K7E6L7_ORNAN, PUS3, TFB1M, RPUSD1 -> Mixed, incl. Pseudouridine synthase activity, and rRNA methyltransferase activity
MRM2, TRUB1, PUS7, MTG2, DDX28, GTPBP8, RPUSD4, F6UFE7_ORNAN, MRM3, PUS1, RPUSD2, F6U574_ORNAN, MTG1, MRM1, F7FQ24_ORNAN, ENSOANP00000020181, MALSU1, GTPBP10, MTERF4, PUS7L, K7E6L7_ORNAN, PUS3, RPUSD1 -> Mixed, incl. Pseudouridine synthase activity, and RNA 2-O-methyltransferase activity
F6Q9H0_ORNAN, K7E7P2_ORNAN, CENPE, K7EGH8_ORNAN, K7EGQ6_ORNAN -> Microtubule plus-end directed mitotic chromosome migration, and SAM domain (Sterile alpha motif)
KIFC2, K7EBE7_ORNAN, ZCWPW2, K7EFK3_ORNAN, KIF20A -> Mixed, incl. Zinc finger CW-type PWWP domain protein ZCWPW1/ZCWPW2, and PWWP domain
MRM2, MTG2, DDX28, GTPBP8, RPUSD4, F6UFE7_ORNAN, MRM3, MTG1, MRM1, MALSU1, MTERF4 -> RNA 2-O-methyltransferase activity, and Regulation of mitochondrial translation
MIS12, SPC25, NSL1, NDC80, F6RNU3_ORNAN, SPC24, PMF1 -> Ndc80 complex, and MIS12/MIND type complex
SKA1, SKA2, F7EKL0_ORNAN, MIS18BP1, SKA3, CDCA2, OIP5 -> Outer kinetochore, and Protein phosphatase 1 binding domain
DDX28, GTPBP8, MRM3, MTG1, MALSU1 -> Mixed, incl. rRNA 2-O-methylation, and Negative regulation of ribosome biogenesis
KLC1, KIF7, KIFAP3, KIF16B, KIF14, F6ULM0_ORNAN, KIF1B, KIF19, KIF22, F6SZW7_ORNAN, KIF21B, KANK2, F6PSZ9_ORNAN, KIF5B, KIF27, F7EHG4_ORNAN, KIF2A-2, KIF3A, KANK1, F6QEJ5_ORNAN, KIF13B, F7F0L8_ORNAN, KIF26B, RAI14, KIF5C, KIF13A, CSNK2A2, KIF6, KIF2A, KIF21A, KIF1A, KIF3C, F7GBU6_ORNAN, F7F685_ORNAN, F6ZLF9_ORNAN, K7E755_ORNAN, KIF5A, K7E9H6_ORNAN, K7EA52_ORNAN, K7EE09_ORNAN, KIF4A, K7EHV4_ORNAN -> Kinesin complex
KLC1, KIF7, KIFAP3, KIF16B, KIF14, F6ULM0_ORNAN, KIF1B, KIF19, KIF22, F6SZW7_ORNAN, KIF21B, F6PSZ9_ORNAN, KIF5B, KIF27, F7EHG4_ORNAN, KIF2A-2, KIF3A, F6QEJ5_ORNAN, KIF13B, KIF26B, KIF5C, KIF13A, CSNK2A2, KIF2A, KIF1A, KIF3C, F7GBU6_ORNAN, F7F685_ORNAN, F6ZLF9_ORNAN, K7E755_ORNAN, KIF5A, K7E9H6_ORNAN, K7EA52_ORNAN, KIF4A, K7EHV4_ORNAN -> Kinesin complex
KIF7, KIFAP3, KIF16B, KIF14, F6ULM0_ORNAN, KIF1B, KIF19, KIF22, F6SZW7_ORNAN, KIF21B, KIF27, F7EHG4_ORNAN, KIF2A-2, KIF3A, KIF13B, KIF26B, KIF13A, KIF2A, KIF1A, KIF3C, F7GBU6_ORNAN, K7E755_ORNAN, K7E9H6_ORNAN, KIF4A, K7EHV4_ORNAN -> Kinesin motor domain, and Cerebellar cortex structural organization
KIF7, KIFAP3, KIF16B, F6ULM0_ORNAN, KIF1B, KIF19, KIF22, F6SZW7_ORNAN, KIF21B, KIF27, F7EHG4_ORNAN, KIF3A, KIF26B, KIF13A, KIF1A, KIF3C, KIF4A -> Kinesin motor domain
KIFAP3, KIF16B, F6ULM0_ORNAN, KIF21B, F7EHG4_ORNAN, KIF3A, KIF26B, KIF13A, KIF1A, KIF3C -> Kinesin motor domain
KIFAP3, F7EHG4_ORNAN, KIF3A, KIF26B, KIF3C -> Mixed, incl. Kinesin-like protein KIF11-like, and Metanephric renal vesicle formation
KIF7, KIF22, F6SZW7_ORNAN, KIF27, KIF4A -> Kinesin-like protein
KIF14, KIF13B, F7GBU6_ORNAN, K7E755_ORNAN, K7E9H6_ORNAN, K7EHV4_ORNAN -> Cerebellar cortex structural organization, and Kinesin-like KIF1-type
KLC1, F6PSZ9_ORNAN, KIF5B, F6QEJ5_ORNAN, KIF5C, CSNK2A2, F7F685_ORNAN, F6ZLF9_ORNAN, KIF5A, K7EA52_ORNAN -> Axo-dendritic protein transport, and Kinesin light chain
KLC1, KIF5B, KIF5C, CSNK2A2, KIF5A -> Stress granule disassembly, and Protein kinase CK2 complex
